Organism: Eucalyptus grandis
Source: MapMan bin assignment (PLAZA 5.0)

VTI-group component (3):
- LOC104419412 (vesicle transport v-SNARE 13)
- LOC104420023 (vesicle transport v-SNARE 13)
- LOC104433428 (vesicle transport v-SNARE 12)

Membrin-group component (1):
- LOC104425293 (membrin-11)

GOS-group component (1):
- LOC104442257 (Golgi SNAP receptor complex member 1-2)

NPSN-group component (2):
LOC104415294 LOC104441974

Sec20-group component (2):
LOC104452694, LOC104424543

MapMan bin: Vesicle trafficking > post-Golgi trafficking > target membrane fusion > membrane fusion complexes > Qb-type SNARE components
Identifier: 22.3.5.1.2
Parent bin: Vesicle trafficking > post-Golgi trafficking > target membrane fusion > membrane fusion complexes
Child terms with annotated genes: Vesicle trafficking > post-Golgi trafficking > target membrane fusion > membrane fusion complexes > Qb-type SNARE components > VTI-group component (3); Vesicle trafficking > post-Golgi trafficking > target membrane fusion > membrane fusion complexes > Qb-type SNARE components > membrin-group component (1); Vesicle trafficking > post-Golgi trafficking > target membrane fusion > membrane fusion complexes > Qb-type SNARE components > GOS-group component (1); Vesicle trafficking > post-Golgi trafficking > target membrane fusion > membrane fusion complexes > Qb-type SNARE components > NPSN-group component (2); Vesicle trafficking > post-Golgi trafficking > target membrane fusion > membrane fusion complexes > Qb-type SNARE components > Sec20-group component (2)
